Thiamine diphosphate biosynthesis in Nocardia yunnanensis

Class: Cofactor biosynthesis. Proteins placed by automatic annotation (unreviewed entries).

Sub-pathway: 4-amino-2-methyl-5-diphosphomethylpyrimidine from 5-amino-1-(5-phospho-D-ribosyl)imidazole
Step 2 of 3: hydroxymethylpyrimidine kinase (EC 2.7.1.49); phosphooxymethylpyrimidine kinase (EC 2.7.4.7). Genes: thiD (D7D52_29215, A0A386ZI47)
  4-amino-5-hydroxymethyl-2-methylpyrimidine + ATP = 4-amino-2-methyl-5-(phosphooxymethyl)pyrimidine + ADP + H(+) [RHEA:23096]
  4-amino-2-methyl-5-(phosphooxymethyl)pyrimidine + ATP = 4-amino-2-methyl-5-(diphosphooxymethyl)pyrimidine + ADP [RHEA:19893]

Sub-pathway: thiamine phosphate from 4-amino-2-methyl-5-diphosphomethylpyrimidine and 4-methyl-5-(2-phosphoethyl)-thiazole
Step 1 of 1: thiamine phosphate synthase (EC 2.5.1.3). Genes: thiE (D7D52_29130, A0A386ZIZ2)
  4-methyl-5-(2-phosphooxyethyl)-thiazole + 4-amino-2-methyl-5-(diphosphooxymethyl)pyrimidine + H(+) = thiamine phosphate + diphosphate [RHEA:22328]
  2-[(2R,5Z)-2-carboxy-4-methylthiazol-5(2H)-ylidene]ethyl phosphate + 4-amino-2-methyl-5-(diphosphooxymethyl)pyrimidine + 2 H(+) = thiamine phosphate + CO2 + diphosphate [RHEA:47844]
  2-(2-carboxy-4-methylthiazol-5-yl)ethyl phosphate + 4-amino-2-methyl-5-(diphosphooxymethyl)pyrimidine + 2 H(+) = thiamine phosphate + CO2 + diphosphate [RHEA:47848]

Sub-pathway: thiamine diphosphate from thiamine phosphate
Step 1 of 1: thiamine-phosphate kinase (EC 2.7.4.16). Genes: thiL (D7D52_16285, A0A386ZP06)
  thiamine phosphate + ATP = thiamine diphosphate + ADP [RHEA:15913]

Not placed at a step:
Member: phosphomethylpyrimidine synthase (EC 4.1.99.17). Genes: thiC (D7D52_29260, A0A386ZKW9)
  5-amino-1-(5-phospho-beta-D-ribosyl)imidazole + S-adenosyl-L-methionine = 4-amino-2-methyl-5-(phosphooxymethyl)pyrimidine + CO + 5'-deoxyadenosine + formate + L-methionine + 3 H(+) [RHEA:24840]
Member: thiazole synthase (EC 2.8.1.10). Genes: thiG (D7D52_29145, A0A386ZIA8)
  [ThiS sulfur-carrier protein]-C-terminal-Gly-aminoethanethioate + 2-iminoacetate + 1-deoxy-D-xylulose 5-phosphate = [ThiS sulfur-carrier protein]-C-terminal Gly-Gly + 2-[(2R,5Z)-2-carboxy-4-methylthiazol-5(2H)-ylidene]ethyl phosphate + 2 H2O + H(+) [RHEA:26297]
